# Phenylalanine, tyrosine and tryptophan biosynthesis - Siminovitchia fortis
KEGG pathway sfor00400
Organism: Siminovitchia fortis (Prokaryotes > Bacteria > Bacilli > Siminovitchia)
Projected from a reference pathway through KEGG orthologs, so not all of it need apply to this organism.
Class: Metabolism > Amino acid metabolism

## Shikimate pathway, phosphoenolpyruvate + erythrose-4P => chorismate (module M00022, complete in this genome)
1. Phosphoenolpyruvate + D-Erythrose 4-phosphate => 2-Dehydro-3-deoxy-D-arabino-heptonate 7-phosphate. Phosphoenolpyruvate + D-Erythrose 4-phosphate + H2O <=> 2-Dehydro-3-deoxy-D-arabino-heptonate 7-phosphate + Orthophosphate (R01826, EC 2.5.1.54). Catalysed by 3-deoxy-7-phosphoheptulonate synthase / chorismate mutase: QNH23_05985.
2. 2-Dehydro-3-deoxy-D-arabino-heptonate 7-phosphate => 3-Dehydroquinate. 2-Dehydro-3-deoxy-D-arabino-heptonate 7-phosphate <=> 3-Dehydroquinate + Orthophosphate (R03083, EC 4.2.3.4). Catalysed by 3-dehydroquinate synthase: aroB (QNH23_05795).
3. 3-Dehydroquinate <=> 3-Dehydroshikimate. 3-Dehydroquinate <=> 3-Dehydroshikimate + H2O (R03084, EC 4.2.1.10). Catalysed by 3-dehydroquinate dehydratase I: aroD (QNH23_05130).
4. 3-Dehydroshikimate <=> Shikimate. Shikimate + NADP+ <=> 3-Dehydroshikimate + NADPH + H+ (R02413, EC 1.1.1.25). Catalysed by shikimate dehydrogenase: aroE (QNH23_04625).
5. Shikimate => Shikimate 3-phosphate. ATP + Shikimate <=> ADP + Shikimate 3-phosphate (R02412, EC 2.7.1.71). Catalysed by shikimate kinase: QNH23_05135.
6. Shikimate 3-phosphate <=> 5-O-(1-Carboxyvinyl)-3-phosphoshikimate. Phosphoenolpyruvate + Shikimate 3-phosphate <=> Orthophosphate + 5-O-(1-Carboxyvinyl)-3-phosphoshikimate (R03460, EC 2.5.1.19). Catalysed by 3-phosphoshikimate 1-carboxyvinyltransferase: aroA (QNH23_06005).
7. 5-O-(1-Carboxyvinyl)-3-phosphoshikimate => Chorismate. 5-O-(1-Carboxyvinyl)-3-phosphoshikimate <=> Chorismate + Orthophosphate (R01714, EC 4.2.3.5). Catalysed by chorismate synthase: aroC (QNH23_05990).

## Tryptophan biosynthesis, chorismate => tryptophan (module M00023, partly present)
1. Chorismate => Anthranilate. Chorismate + Ammonia <=> Anthranilate + Pyruvate + H2O (R00985, EC 4.1.3.27). Catalysed by anthranilate synthase component I: trpE (QNH23_14210). Alternatively: Chorismate + L-Glutamine <=> Anthranilate + Pyruvate + L-Glutamate (R00986, EC 4.1.3.27). Catalysed by anthranilate synthase component I: trpE.
2. Anthranilate <=> N-(5-Phospho-D-ribosyl)anthranilate. N-(5-Phospho-D-ribosyl)anthranilate + Diphosphate <=> Anthranilate + 5-Phospho-alpha-D-ribose 1-diphosphate (R01073, EC 2.4.2.18). Catalysed by anthranilate phosphoribosyltransferase: trpD (QNH23_00410).
3. N-(5-Phospho-D-ribosyl)anthranilate <=> 1-(2-Carboxyphenylamino)-1-deoxy-D-ribulose 5-phosphate (R03509, EC 5.3.1.24). Catalysed by phosphoribosylanthranilate isomerase: QNH23_00420.
4. 1-(2-Carboxyphenylamino)-1-deoxy-D-ribulose 5-phosphate <=> Indoleglycerol phosphate. 1-(2-Carboxyphenylamino)-1-deoxy-D-ribulose 5-phosphate <=> Indoleglycerol phosphate + CO2 + H2O (R03508, EC 4.1.1.48). Catalysed by indole-3-glycerol phosphate synthase: trpC (QNH23_00415).
5. Indoleglycerol phosphate <=> L-Tryptophan. L-Serine + Indoleglycerol phosphate <=> L-Tryptophan + D-Glyceraldehyde 3-phosphate + H2O (R02722, EC 4.2.1.20). Catalysed by tryptophan synthase alpha chain: trpA (QNH23_00430); tryptophan synthase beta chain: trpB (QNH23_00425).

## Phenylalanine biosynthesis, chorismate => phenylpyruvate => phenylalanine (module M00024, partly present)
1. Chorismate <=> Prephenate (R01715, EC 5.4.99.5). Catalysed by chorismate mutase: QNH23_03745; 3-deoxy-7-phosphoheptulonate synthase / chorismate mutase: QNH23_05985.
2. Prephenate => Phenylpyruvate. Prephenate <=> Phenylpyruvate + H2O + CO2 (R01373, EC 4.2.1.51, 4.2.1.91). Catalysed by cyclohexadienyl dehydratase: QNH23_16285; prephenate dehydratase: pheA (QNH23_14220).
3. Phenylpyruvate <=> L-Phenylalanine. L-Phenylalanine + 2-Oxoglutarate <=> Phenylpyruvate + L-Glutamate (R00694, EC 2.6.1.1, 2.6.1.9). Catalysed by aspartate aminotransferase: QNH23_05905; histidinol-phosphate aminotransferase: hisC (QNH23_05995), QNH23_10780.

## Tyrosine biosynthesis, chorismate => HPP => tyrosine (module M00025, partly present)
1. Chorismate <=> Prephenate. Reaction R01715 (QNH23_03745, QNH23_05985), as in step 1 of module M00024.
2. Prephenate <=> 3-(4-Hydroxyphenyl)pyruvate. Prephenate + NAD+ <=> 3-(4-Hydroxyphenyl)pyruvate + CO2 + NADH + H+ (R01728, EC 1.3.1.12). Catalysed by prephenate dehydrogenase: QNH23_06000.
3. 3-(4-Hydroxyphenyl)pyruvate <=> L-Tyrosine. L-Tyrosine + 2-Oxoglutarate <=> 3-(4-Hydroxyphenyl)pyruvate + L-Glutamate (R00734, EC 2.6.1.1, 2.6.1.9). Catalysed by aspartate aminotransferase: QNH23_05905; histidinol-phosphate aminotransferase: hisC, QNH23_10780.

## Further reactions
- L-Arogenate => L-Phenylalanine. L-Arogenate <=> L-Phenylalanine + H2O + CO2 (R00691, EC 4.2.1.51, 4.2.1.91). Catalysed by cyclohexadienyl dehydratase: QNH23_16285; prephenate dehydratase: pheA.
- Indoleglycerol phosphate <=> Indole. Indoleglycerol phosphate <=> Indole + D-Glyceraldehyde 3-phosphate (R02340, EC 4.2.1.20). Catalysed by tryptophan synthase alpha chain: trpA; tryptophan synthase beta chain: trpB.
- Indole => L-Tryptophan. L-Serine + Indole <=> L-Tryptophan + H2O (R00674, EC 4.2.1.20). Catalysed by tryptophan synthase alpha chain: trpA; tryptophan synthase beta chain: trpB.
- L-Phenylalanine <=> Phenylpyruvate. L-Phenylalanine + H2O + NAD+ <=> Phenylpyruvate + Ammonia + NADH + H+ (R00688, EC 1.4.1.20). Catalysed by phenylalanine dehydrogenase: QNH23_12685.
- 3-(4-Hydroxyphenyl)pyruvate <=> L-Tyrosine. L-Tyrosine + H2O + NAD+ <=> 3-(4-Hydroxyphenyl)pyruvate + Ammonia + NADH + H+ (R09830, EC 1.4.1.20). Catalysed by phenylalanine dehydrogenase: QNH23_12685.

## Modules complete in this genome
- Shikimate pathway, phosphoenolpyruvate + erythrose-4P => chorismate (M00022)
